Organism: Frondihabitans australicus. Proteins placed by automatic annotation (unreviewed entries).

Sub-pathway: L-tryptophan from chorismate
Step 2 of 5: anthranilate phosphoribosyltransferase (EC 2.4.2.18). Genes: trpD (C8E83_1391, A0A495IE71)
  N-(5-phospho-beta-D-ribosyl)anthranilate + diphosphate = 5-phospho-alpha-D-ribose 1-diphosphate + anthranilate [RHEA:11768]
Step 3 of 5: phosphoribosylanthranilate isomerase (EC 5.3.1.24). Genes: trpF (C8E83_3299, A0A495IJI0)
  N-(5-phospho-beta-D-ribosyl)anthranilate = 1-(2-carboxyphenylamino)-1-deoxy-D-ribulose 5-phosphate [RHEA:21540]
Step 4 of 5: indole-3-glycerol-phosphate synthase (EC 4.1.1.48). Genes: C8E83_1231 (A0A495IFZ3)
  1-(2-carboxyphenylamino)-1-deoxy-D-ribulose 5-phosphate + H(+) = (1S,2R)-1-C-(indol-3-yl)glycerol 3-phosphate + CO2 + H2O [RHEA:23476]
Step 5 of 5: tryptophan synthase (EC 4.2.1.20). Genes: trpA (C8E83_1233, A0A495IDP2), trpB (C8E83_1232, A0A495IGC7)
  (1S,2R)-1-C-(indol-3-yl)glycerol 3-phosphate + L-serine = D-glyceraldehyde 3-phosphate + L-tryptophan + H2O [RHEA:10532]

Pathway: L-tryptophan biosynthesis (amino-acid biosynthesis) in Frondihabitans australicus.
